One subsystem of phaeogem Ectocarpus subulatus, a genome-scale metabolic model of Ectocarpus subulatus: 12 reactions and 27 genes.

1. Acyl-[acyl-carrier-protein]:malonyl-[acyl-carrier-protein]
   an acetyl-[acp] + a malonyl-[acp] + H+ => a soluble [acyl-carrier protein] + an acetoacetyl-[acp] + CO2  (cytosol)
   Genes: (EsuBft304_11 and EsuBft286_14) or (EsuBft717_10) or (EsuBft795_4) or (EsuBft304_12) or (EsuBft1279_8) or (EsuBft213_6) or (EsuBft286_14) or (EsuBft304_11) or (EsuBft717_9 and EsuBft717_10) or (EsuBft88_49) or (EsuBft304_13)

2. acetoacetyl-[acyl-carrier protein] reductase
   an acetoacetyl-[acp] + NADPH + H+ => a (3R)-3-hydroxybutanoyl-[acp] + NADP+  (cytosol)
   Genes: (EsuBft448_12) or (EsuBft37_39) or (EsuBft295_12) or (EsuBft363_13) or (EsuBft1193_8) or (EsuBft359_6) or (EsuBft1572_7 and EsuBft295_11 and EsuBft295_12 and EsuBft1572_9) or (EsuBft295_11 and EsuBft295_12) or (EsuBft363_13 and EsuBft2361_3) or (EsuBft2361_3) or (EsuBft68_22) or (EsuBft2309_3) or (EsuBft2049_2) or (EsuBft37_40)

3. (3R)-3-hydroxybutanoyl-[acyl-carrier-protein] hydratase
   a (3R)-3-hydroxybutanoyl-[acp] => H2O + a (2E)-but-2-enoyl-[acp]  (cytosol)
   Genes: EsuBft501_10

4. crotonyl-[acyl-carrier protein] reductase (NADP)
   a (2E)-but-2-enoyl-[acp] + NADPH + H+ => a butanoyl-[acp] + NADP+  (cytosol)
   Genes: (EsuBft414_17) or (EsuBft479_9)

5. 3-oxo-hexanoyl-[acyl-carrier protein] synthase
   a butanoyl-[acp] + a malonyl-[acp] + H+ => a 3-oxohexanoyl-[acp] + CO2 + a soluble [acyl-carrier protein]  (cytosol)
   Genes: (EsuBft304_11) or (EsuBft286_14) or (EsuBft213_6) or (EsuBft717_10) or (EsuBft795_4) or (EsuBft304_12) or (EsuBft1279_8) or (EsuBft717_9 and EsuBft717_10) or (EsuBft88_49) or (EsuBft304_11 and EsuBft286_14) or (EsuBft304_13)

6. 3-hydroxyhexanoyl-[acyl-carrier protein] reductase
   a 3-oxohexanoyl-[acp] + NADPH + H+ => NADP+ + a (3R)-3-hydroxyhexanoyl-[acp]  (cytosol)
   Genes: (EsuBft295_12) or (EsuBft1193_8) or (EsuBft448_12) or (EsuBft37_39) or (EsuBft363_13) or (EsuBft295_11 and EsuBft295_12) or (EsuBft2309_3) or (EsuBft2049_2) or (EsuBft2361_3) or (EsuBft359_6) or (EsuBft1572_7 and EsuBft295_11 and EsuBft295_12 and EsuBft1572_9) or (EsuBft363_13 and EsuBft2361_3) or (EsuBft68_22) or (EsuBft37_40)

7. (3R)-3-Hydroxybutanoyl-[acyl-carrier-protein] hydro-lyase
   a (3R)-3-hydroxyhexanoyl-[acp] => a (2E)-hex-2-enoyl-[acp] + H2O  (cytosol)
   Genes: EsuBft501_10

8. trans hex-2-enoyl-[acp] reductase
   a (2E)-hex-2-enoyl-[acp] + NADPH + H+ => a hexanoyl-[acp] + NADP+  (cytosol)
   Genes: (EsuBft414_17) or (EsuBft479_9)

9. 3-oxo-octanoyl-[acyl-carrier protein] synthase
   a hexanoyl-[acp] + a malonyl-[acp] + H+ => a 3-oxooctanoyl-[acp] + CO2 + a soluble [acyl-carrier protein]  (cytosol)
   Genes: (EsuBft286_14) or (EsuBft213_6) or (EsuBft304_11) or (EsuBft717_10) or (EsuBft795_4) or (EsuBft304_12) or (EsuBft1279_8) or (EsuBft304_11 and EsuBft286_14) or (EsuBft717_9 and EsuBft717_10) or (EsuBft88_49) or (EsuBft304_13)

10. 3-oxo-octanoyl-[acyl-carrier protein] reductase
   a 3-oxooctanoyl-[acp] + NADPH + H+ => a (3R)-3-hydroxyoctanoyl-[acp] + NADP+  (cytosol)
   Genes: (EsuBft295_12) or (EsuBft1193_8) or (EsuBft448_12) or (EsuBft37_39) or (EsuBft363_13) or (EsuBft295_11 and EsuBft295_12) or (EsuBft2309_3) or (EsuBft2049_2) or (EsuBft2361_3) or (EsuBft359_6) or (EsuBft1572_7 and EsuBft295_11 and EsuBft295_12 and EsuBft1572_9) or (EsuBft363_13 and EsuBft2361_3) or (EsuBft68_22) or (EsuBft37_40)

11. (3R)-3-hydroxyoctanoyl-[acyl-carrier protein] hydro-lyase (oct-2-enoyl-[acyl-carrier protein]-forming)
   a (3R)-3-hydroxyoctanoyl-[acp] => a (2E)-oct-2-enoyl-[acp] + H2O  (cytosol)
   Genes: EsuBft501_10

12. trans oct-2-enoyl-[acyl-carrier protein] reductase
   a (2E)-oct-2-enoyl-[acp] + NADPH + H+ => an octanoyl-[acp] + NADP+  (cytosol)
   Genes: (EsuBft414_17) or (EsuBft479_9)

Genes: EsuBft304_11, EsuBft286_14, EsuBft717_10, EsuBft795_4, EsuBft304_12, EsuBft1279_8, EsuBft213_6, EsuBft717_9, EsuBft88_49, EsuBft304_13, EsuBft501_10, EsuBft448_12, EsuBft37_39, EsuBft295_12, EsuBft363_13, EsuBft1193_8, EsuBft359_6, EsuBft1572_7, EsuBft295_11, EsuBft1572_9, EsuBft2361_3, EsuBft68_22, EsuBft2309_3, EsuBft2049_2, EsuBft37_40, EsuBft414_17, EsuBft479_9

Subsystem: octanoyl-[acyl-carrier protein] biosynthesis (mitochondria, yeast)